Pathway: Phosphonate and phosphinate metabolism - Chloroflexus aggregans
KEGG pathway cag00440
Organism: Chloroflexus aggregans (Prokaryotes > Bacteria > Chloroflexota > Chloroflexus)
Genes are placed on KEGG's reference pathway by orthology. The organism may not use every step.
Class: Metabolism > Metabolism of other amino acids

[Reactions]
  Methylphosphonate => alpha-D-Ribose 1-methylphosphonate 5-triphosphate. ATP + Methylphosphonate <=> alpha-D-Ribose 1-methylphosphonate 5-triphosphate + Adenine (R10185, EC 2.7.8.37). Catalysed by alpha-D-ribose 1-methylphosphonate 5-triphosphate synthase subunit PhnL: Cagg_3507; alpha-D-ribose 1-methylphosphonate 5-triphosphate synthase subunit PhnI: Cagg_3510; alpha-D-ribose 1-methylphosphonate 5-triphosphate synthase subunit PhnH: Cagg_3511; alpha-D-ribose 1-methylphosphonate 5-triphosphate synthase subunit PhnG: Cagg_3513.
  alpha-D-Ribose 1-methylphosphonate 5-triphosphate => alpha-D-Ribose 1-methylphosphonate 5-phosphate. alpha-D-Ribose 1-methylphosphonate 5-triphosphate + H2O <=> alpha-D-Ribose 1-methylphosphonate 5-phosphate + Diphosphate (R10186, EC 3.6.1.63). Catalysed by alpha-D-ribose 1-methylphosphonate 5-triphosphate diphosphatase: Cagg_3506.
  alpha-D-Ribose 1-methylphosphonate 5-phosphate => Methane + alpha-D-Ribose 1,2-cyclic phosphate 5-phosphate. alpha-D-Ribose 1-methylphosphonate 5-phosphate + S-Adenosyl-L-methionine + Reduced acceptor <=> alpha-D-Ribose 1,2-cyclic phosphate 5-phosphate + Methane + L-Methionine + 5'-Deoxyadenosine + Acceptor (R10204, EC 4.7.1.1). Catalysed by alpha-D-ribose 1-methylphosphonate 5-phosphate C-P lyase: Cagg_3509.
  alpha-D-Ribose 1,2-cyclic phosphate 5-phosphate => D-Ribose 1,5-bisphosphate. alpha-D-Ribose 1,2-cyclic phosphate 5-phosphate + H2O <=> D-Ribose 1,5-bisphosphate (R10205, EC 3.1.4.55). Catalysed by phosphoribosyl 1,2-cyclic phosphate phosphodiesterase: Cagg_2010.
